L-lysine biosynthesis via DAP pathway in Anoxybacter fermentans

Class: Amino-acid biosynthesis. Proteins placed by automatic annotation (unreviewed entries).

Sub-pathway: (S)-tetrahydrodipicolinate from L-aspartate
Step 1 of 4: aspartate kinase (EC 2.7.2.4). Genes: BBF96_02815 (A0A3S9SVW7)
  L-aspartate + ATP = 4-phospho-L-aspartate + ADP [RHEA:23776]
Step 2 of 4: aspartate-semialdehyde dehydrogenase (EC 1.2.1.11). Genes: asd (BBF96_02810, A0A3Q9HP59)
  L-aspartate 4-semialdehyde + phosphate + NADP(+) = 4-phospho-L-aspartate + NADPH + H(+) [RHEA:24284]
Step 3 of 4: 4-hydroxy-tetrahydrodipicolinate synthase (EC 4.3.3.7). Genes: dapA (BBF96_02820, A0A3Q9HPB4), dapA (BBF96_14440, A0A3Q9HS32)
  L-aspartate 4-semialdehyde + pyruvate = (2S,4S)-4-hydroxy-2,3,4,5-tetrahydrodipicolinate + H2O + H(+) [RHEA:34171]

Sub-pathway: LL-2,6-diaminopimelate from (S)-tetrahydrodipicolinate (aminotransferase route)
Step 1 of 1: LL-diaminopimelate aminotransferase (EC 2.6.1.83). Genes: dapL (BBF96_04940, A0A3S9SWS6)
  (2S,6S)-2,6-diaminopimelate + 2-oxoglutarate = (S)-2,3,4,5-tetrahydrodipicolinate + L-glutamate + H2O + H(+) [RHEA:23988]

Sub-pathway: LL-2,6-diaminopimelate from (S)-tetrahydrodipicolinate (succinylase route)
Step 3 of 3: succinyl-diaminopimelate desuccinylase (EC 3.5.1.18). Genes: BBF96_09520 (A0A3S9SZA2)
  N-succinyl-(2S,6S)-2,6-diaminopimelate + H2O = (2S,6S)-2,6-diaminopimelate + succinate [RHEA:22608]

Sub-pathway: DL-2,6-diaminopimelate from LL-2,6-diaminopimelate
Step 1 of 1: diaminopimelate epimerase (EC 5.1.1.7). Genes: dapF (BBF96_04935, A0A3Q9HTC2)
  (2S,6S)-2,6-diaminopimelate = meso-2,6-diaminopimelate [RHEA:15393]

Sub-pathway: L-lysine from DL-2,6-diaminopimelate
Step 1 of 1: diaminopimelate decarboxylase (EC 4.1.1.20). Genes: lysA (BBF96_15490, A0A3Q9HUG7)
  meso-2,6-diaminopimelate + H(+) = L-lysine + CO2 [RHEA:15101]
